MapMan bin: Photosynthesis > photophosphorylation > linear electron flow
Species: Amborella trichopoda
Database: MapMan bin assignment (PLAZA 5.0)
Identifier: 1.1.5
Parent bin: Photosynthesis > photophosphorylation
Child terms with annotated genes: Photosynthesis > photophosphorylation > linear electron flow > ferredoxin electron carrier activities (5); Photosynthesis > photophosphorylation > linear electron flow > ferredoxin-NADP reductase (FNR) activity (4)

Photosynthesis > photophosphorylation > linear electron flow > ferredoxin electron carrier activities (5):
- ATR0665G624
- ATR0796G077
- ATR1134G135
- ATR0697G138
- ATR0776G046

Photosynthesis > photophosphorylation > linear electron flow > ferredoxin-NADP reductase (FNR) activity (4):
- ATR0582G335
- ATR0582G340
- ATR0589G056
- ATR0733G035
